Lipid metabolism > sphingolipid metabolism > glycosylinositol phosphorylceramide (GIPC) biosynthesis > inositol phosphorylceramide glucuronosyltransferase (IPUT1)
Cyanidioschyzon merolae, MapMan bin assignment (Mercator4 X4, Ensembl Plants 39)

Identifier: 5.4.16.2
Parent bin: Lipid metabolism > sphingolipid metabolism > glycosylinositol phosphorylceramide (GIPC) biosynthesis

Genes assigned to this bin (1):
- CYME_CMK020C (similar to glycogenin)
